A KEGG organism pathway
Organism: Haliotis cracherodii (black abalone) (Eukaryotes > Animals > other Protostomes > Mollusks)
The steps and any description are KEGG's general ones. This genome's genes are matched to them by orthology.
Only part of this genome's gene assignments is listed here.

Reactions:
* cis-Aconitate => Itaconate. cis-Aconitate <=> Itaconate + CO2 (R02243, EC 4.1.1.6). Catalysed by aconitate decarboxylase: 139479007.
* (3S)-Citramalyl-CoA <=> Pyruvate. (3S)-Citramalyl-CoA <=> Acetyl-CoA + Pyruvate (R00237, EC 4.1.3.25). Catalysed by (S)-citramalyl-CoA lyase: 139474235.

Name of this pathway: C5-Branched dibasic acid metabolism - Haliotis cracherodii (black abalone)
KEGG pathway hcra00660
Class: Metabolism > Carbohydrate metabolism
